augustus_masked-scaffold25220-abinit-gene-0.0 targets (part 5 of 5)
Castanea mollissima, PlantRegMap

Genes with the motif in their promoter, continued:
maker-scaffold10986-snap-gene-0.12 maker-scaffold10990-augustus-gene-0.7 maker-scaffold11006-snap-gene-0.10 maker-scaffold11170-snap-gene-0.9 maker-scaffold11217-snap-gene-0.11 maker-scaffold11271-snap-gene-0.24 maker-scaffold11273-snap-gene-0.7 maker-scaffold11347-augustus-gene-0.10 maker-scaffold11430-snap-gene-0.8 maker-scaffold11477-snap-gene-0.9 maker-scaffold11497-augustus-gene-0.7 maker-scaffold11501-snap-gene-0.16 maker-scaffold11540-augustus-gene-0.6 maker-scaffold11556-augustus-gene-0.6 maker-scaffold11605-snap-gene-0.13 maker-scaffold11640-augustus-gene-0.5 maker-scaffold11641-snap-gene-0.9 maker-scaffold11644-snap-gene-0.8 maker-scaffold11651-snap-gene-0.9 maker-scaffold11657-augustus-gene-0.6 maker-scaffold11684-snap-gene-0.7 maker-scaffold11691-snap-gene-0.10 maker-scaffold11697-augustus-gene-0.5 maker-scaffold11705-snap-gene-0.11 maker-scaffold11743-snap-gene-0.14
maker-scaffold11781-snap-gene-0.10 maker-scaffold11793-augustus-gene-0.6 maker-scaffold11883-augustus-gene-0.10 maker-scaffold11897-augustus-gene-0.9 maker-scaffold11944-snap-gene-0.5 maker-scaffold11945-snap-gene-0.8 maker-scaffold11954-snap-gene-0.10 maker-scaffold11988-snap-gene-0.16 maker-scaffold12040-snap-gene-0.9 maker-scaffold12052-augustus-gene-0.5 maker-scaffold12065-snap-gene-0.6 maker-scaffold12068-augustus-gene-0.10 maker-scaffold12079-snap-gene-0.14 maker-scaffold12173-augustus-gene-0.10 maker-scaffold12207-augustus-gene-0.9 maker-scaffold12226-augustus-gene-0.8 maker-scaffold12281-augustus-gene-0.8 maker-scaffold12295-snap-gene-0.9 maker-scaffold12336-augustus-gene-0.8 maker-scaffold12382-augustus-gene-0.4 maker-scaffold12413-augustus-gene-0.5 maker-scaffold12425-snap-gene-0.11 maker-scaffold12487-augustus-gene-0.5 maker-scaffold12500-augustus-gene-0.8 maker-scaffold12536-snap-gene-0.14
maker-scaffold12546-augustus-gene-0.10 maker-scaffold12575-augustus-gene-0.6 maker-scaffold12689-snap-gene-0.6 maker-scaffold12844-augustus-gene-0.12 maker-scaffold12892-augustus-gene-0.10 maker-scaffold12898-augustus-gene-0.7 maker-scaffold12905-snap-gene-0.10 maker-scaffold12944-augustus-gene-0.4 maker-scaffold12995-snap-gene-0.5 maker-scaffold13112-augustus-gene-0.3 maker-scaffold13117-snap-gene-0.10 maker-scaffold13136-augustus-gene-0.5 maker-scaffold13163-snap-gene-0.2 maker-scaffold13322-augustus-gene-0.2 maker-scaffold13349-snap-gene-0.7 maker-scaffold13376-augustus-gene-0.2 maker-scaffold13542-augustus-gene-0.4 maker-scaffold13577-snap-gene-0.9 maker-scaffold13633-augustus-gene-0.2 maker-scaffold13648-snap-gene-0.7 maker-scaffold13700-snap-gene-0.14 maker-scaffold13710-snap-gene-0.11 maker-scaffold13710-snap-gene-0.12 maker-scaffold13730-augustus-gene-0.3 maker-scaffold13815-augustus-gene-0.4
maker-scaffold13828-augustus-gene-0.7 maker-scaffold14132-snap-gene-0.7 maker-scaffold14167-augustus-gene-0.4 maker-scaffold14184-snap-gene-0.3 maker-scaffold14214-snap-gene-0.4 maker-scaffold14287-snap-gene-0.7 maker-scaffold14381-snap-gene-0.10 maker-scaffold14381-snap-gene-0.9 maker-scaffold14418-snap-gene-0.5 maker-scaffold14597-augustus-gene-0.4 maker-scaffold14619-snap-gene-0.8 maker-scaffold14644-augustus-gene-0.11 maker-scaffold14789-snap-gene-0.10 maker-scaffold14811-augustus-gene-0.4 maker-scaffold14953-snap-gene-0.3 maker-scaffold15077-snap-gene-0.6 maker-scaffold15141-augustus-gene-0.4 maker-scaffold15152-snap-gene-0.2 maker-scaffold15202-augustus-gene-0.6 maker-scaffold15246-snap-gene-0.8 maker-scaffold15259-augustus-gene-0.3 maker-scaffold15261-snap-gene-0.11 maker-scaffold15361-snap-gene-0.5 maker-scaffold15435-snap-gene-0.4 maker-scaffold15481-augustus-gene-0.8
maker-scaffold15504-snap-gene-0.8 maker-scaffold15608-snap-gene-0.8 maker-scaffold15613-snap-gene-0.6 maker-scaffold15698-snap-gene-0.0 maker-scaffold15914-snap-gene-0.9 maker-scaffold15916-snap-gene-0.5 maker-scaffold15950-snap-gene-0.6 maker-scaffold15955-augustus-gene-0.4 maker-scaffold15976-augustus-gene-0.4 maker-scaffold16039-snap-gene-0.5 maker-scaffold16197-augustus-gene-0.4 maker-scaffold16284-augustus-gene-0.3 maker-scaffold16404-snap-gene-0.8 maker-scaffold16405-snap-gene-0.9 maker-scaffold16432-augustus-gene-0.3 maker-scaffold16433-snap-gene-0.4 maker-scaffold16485-augustus-gene-0.6 maker-scaffold16537-augustus-gene-0.8 maker-scaffold16554-augustus-gene-0.8 maker-scaffold16637-augustus-gene-0.3 maker-scaffold16687-augustus-gene-0.5 maker-scaffold16728-snap-gene-0.3 maker-scaffold16749-augustus-gene-0.4 maker-scaffold16864-augustus-gene-0.8 maker-scaffold16879-snap-gene-0.4
maker-scaffold16935-snap-gene-0.3 maker-scaffold16957-augustus-gene-0.4 maker-scaffold17057-snap-gene-0.3 maker-scaffold17153-snap-gene-0.3 maker-scaffold17357-augustus-gene-0.3 maker-scaffold17477-augustus-gene-0.3 maker-scaffold17517-augustus-gene-0.4 maker-scaffold17662-augustus-gene-0.3 maker-scaffold17751-snap-gene-0.3 maker-scaffold17752-snap-gene-0.4 maker-scaffold17768-augustus-gene-0.6 maker-scaffold18014-snap-gene-0.5 maker-scaffold18037-snap-gene-0.3 maker-scaffold18121-snap-gene-0.4 maker-scaffold18312-snap-gene-0.6 maker-scaffold18314-snap-gene-0.7 maker-scaffold18347-snap-gene-0.3 maker-scaffold18367-augustus-gene-0.6 maker-scaffold18386-augustus-gene-0.5 maker-scaffold18602-augustus-gene-0.5 maker-scaffold18710-snap-gene-0.8 maker-scaffold18791-snap-gene-0.2 maker-scaffold18892-augustus-gene-0.4 maker-scaffold18979-snap-gene-0.4 maker-scaffold19146-snap-gene-0.3
maker-scaffold19179-snap-gene-0.5 maker-scaffold19182-snap-gene-0.6 maker-scaffold19355-snap-gene-0.6 maker-scaffold19357-snap-gene-0.3 maker-scaffold19446-augustus-gene-0.3 maker-scaffold19476-augustus-gene-0.5 maker-scaffold19641-snap-gene-0.6 maker-scaffold19661-augustus-gene-0.5 maker-scaffold19688-augustus-gene-0.3 maker-scaffold20165-snap-gene-0.4 maker-scaffold20208-snap-gene-0.4 maker-scaffold20254-snap-gene-0.4 maker-scaffold20280-snap-gene-0.4 maker-scaffold20304-augustus-gene-0.5 maker-scaffold20357-snap-gene-0.4 maker-scaffold20749-augustus-gene-0.1 maker-scaffold20750-snap-gene-0.4 maker-scaffold20801-snap-gene-0.1 maker-scaffold20830-augustus-gene-0.2 maker-scaffold20895-snap-gene-0.4 maker-scaffold20972-snap-gene-0.11 maker-scaffold20983-augustus-gene-0.4 maker-scaffold21249-snap-gene-0.9 maker-scaffold21347-snap-gene-0.4 maker-scaffold21473-snap-gene-0.4
maker-scaffold21622-snap-gene-0.2 maker-scaffold21850-snap-gene-0.8 maker-scaffold21851-snap-gene-0.4 maker-scaffold21943-augustus-gene-0.2 maker-scaffold22198-snap-gene-0.3 maker-scaffold22209-snap-gene-0.2 maker-scaffold22356-snap-gene-0.6 maker-scaffold22420-augustus-gene-0.2 maker-scaffold22508-augustus-gene-0.2 maker-scaffold22537-snap-gene-0.5 maker-scaffold22718-snap-gene-0.7 maker-scaffold22960-augustus-gene-0.2 maker-scaffold23040-snap-gene-0.6 maker-scaffold23053-snap-gene-0.3 maker-scaffold23143-augustus-gene-0.3 maker-scaffold23682-snap-gene-0.3 maker-scaffold23856-snap-gene-0.3 maker-scaffold23902-augustus-gene-0.1 maker-scaffold24145-augustus-gene-0.3 maker-scaffold24161-augustus-gene-0.4 maker-scaffold24368-snap-gene-0.1 maker-scaffold24408-augustus-gene-0.4 maker-scaffold24815-snap-gene-0.4 maker-scaffold25410-augustus-gene-0.3 maker-scaffold25603-snap-gene-0.8
maker-scaffold25617-snap-gene-0.4 maker-scaffold25740-snap-gene-0.2 maker-scaffold25948-snap-gene-0.4 maker-scaffold26478-snap-gene-0.9 maker-scaffold26644-augustus-gene-0.4 maker-scaffold27046-snap-gene-0.8 maker-scaffold27085-augustus-gene-0.3 maker-scaffold27168-augustus-gene-0.0 maker-scaffold27315-augustus-gene-0.6 maker-scaffold27319-augustus-gene-0.4 maker-scaffold27364-augustus-gene-0.3 maker-scaffold27485-augustus-gene-0.4 maker-scaffold27543-augustus-gene-0.2 maker-scaffold27676-snap-gene-0.3 maker-scaffold27953-augustus-gene-0.2 maker-scaffold28088-augustus-gene-0.9 maker-scaffold28434-snap-gene-0.6 maker-scaffold28501-augustus-gene-0.2 maker-scaffold28527-snap-gene-0.3 maker-scaffold28713-snap-gene-0.2 maker-scaffold29214-augustus-gene-0.4 maker-scaffold29682-snap-gene-0.2 maker-scaffold29703-augustus-gene-0.2 maker-scaffold29725-snap-gene-0.3 maker-scaffold29790-snap-gene-0.7
maker-scaffold29846-snap-gene-0.3 maker-scaffold30255-snap-gene-0.6 maker-scaffold30699-augustus-gene-0.5 maker-scaffold30760-snap-gene-0.5 maker-scaffold30809-snap-gene-0.6 maker-scaffold31344-augustus-gene-0.3 maker-scaffold31395-snap-gene-0.3 maker-scaffold31574-snap-gene-0.3 maker-scaffold31614-snap-gene-0.5 maker-scaffold31963-snap-gene-0.3 maker-scaffold33367-snap-gene-0.2 maker-scaffold33433-augustus-gene-0.6 maker-scaffold33764-augustus-gene-0.5 maker-scaffold33795-augustus-gene-0.4 maker-scaffold34266-snap-gene-0.4 maker-scaffold34895-augustus-gene-0.2 maker-scaffold34918-snap-gene-0.2 maker-scaffold35176-snap-gene-0.6 maker-scaffold35293-snap-gene-0.5 maker-scaffold35408-snap-gene-0.5 maker-scaffold35420-snap-gene-0.1 maker-scaffold36070-augustus-gene-0.6 maker-scaffold36503-snap-gene-0.4 maker-scaffold36727-augustus-gene-0.3 maker-scaffold37132-augustus-gene-0.2
maker-scaffold38903-augustus-gene-0.2 maker-scaffold39991-augustus-gene-0.5 maker-scaffold40004-augustus-gene-0.5 maker-scaffold40218-snap-gene-0.4 maker-scaffold40531-snap-gene-0.5 maker-scaffold40727-augustus-gene-0.2 snap_masked-scaffold00048-abinit-gene-1.31 snap_masked-scaffold00059-abinit-gene-1.27 snap_masked-scaffold00077-abinit-gene-1.19 snap_masked-scaffold00116-abinit-gene-0.26 snap_masked-scaffold00136-abinit-gene-1.25 snap_masked-scaffold00150-abinit-gene-0.19 snap_masked-scaffold00172-abinit-gene-1.21 snap_masked-scaffold00200-abinit-gene-0.21 snap_masked-scaffold00206-abinit-gene-1.20 snap_masked-scaffold00222-abinit-gene-1.19 snap_masked-scaffold00233-abinit-gene-1.37 snap_masked-scaffold00258-abinit-gene-0.39 snap_masked-scaffold00274-abinit-gene-0.37 snap_masked-scaffold00305-abinit-gene-1.12 snap_masked-scaffold00359-abinit-gene-0.17 snap_masked-scaffold00395-abinit-gene-1.13 snap_masked-scaffold00423-abinit-gene-0.16 snap_masked-scaffold00434-abinit-gene-1.4 snap_masked-scaffold00441-abinit-gene-0.31
snap_masked-scaffold00453-abinit-gene-0.11 snap_masked-scaffold00525-abinit-gene-1.6 snap_masked-scaffold00531-abinit-gene-1.6 snap_masked-scaffold00564-abinit-gene-0.19 snap_masked-scaffold00634-abinit-gene-0.23 snap_masked-scaffold00820-abinit-gene-0.17 snap_masked-scaffold00985-abinit-gene-0.20 snap_masked-scaffold01008-abinit-gene-0.18 snap_masked-scaffold01008-abinit-gene-0.39 snap_masked-scaffold01175-abinit-gene-0.15 snap_masked-scaffold01179-abinit-gene-0.22 snap_masked-scaffold01198-abinit-gene-0.20 snap_masked-scaffold01200-abinit-gene-0.19 snap_masked-scaffold01268-abinit-gene-0.20 snap_masked-scaffold01307-abinit-gene-0.17 snap_masked-scaffold01314-abinit-gene-0.13 snap_masked-scaffold01327-abinit-gene-0.18 snap_masked-scaffold01338-abinit-gene-0.23 snap_masked-scaffold01377-abinit-gene-0.16 snap_masked-scaffold01377-abinit-gene-0.24 snap_masked-scaffold01414-abinit-gene-0.21 snap_masked-scaffold01447-abinit-gene-0.18 snap_masked-scaffold01457-abinit-gene-0.23 snap_masked-scaffold01464-abinit-gene-0.15 snap_masked-scaffold01585-abinit-gene-0.19
snap_masked-scaffold01614-abinit-gene-0.20 snap_masked-scaffold01667-abinit-gene-0.27 snap_masked-scaffold01718-abinit-gene-0.21 snap_masked-scaffold01735-abinit-gene-0.23 snap_masked-scaffold01751-abinit-gene-0.10 snap_masked-scaffold01802-abinit-gene-0.18 snap_masked-scaffold01891-abinit-gene-0.24 snap_masked-scaffold01968-abinit-gene-0.16 snap_masked-scaffold01989-abinit-gene-0.13 snap_masked-scaffold02087-abinit-gene-0.7 snap_masked-scaffold02136-abinit-gene-0.10 snap_masked-scaffold02177-abinit-gene-0.9 snap_masked-scaffold02202-abinit-gene-0.16 snap_masked-scaffold02225-abinit-gene-0.17 snap_masked-scaffold02243-abinit-gene-0.26 snap_masked-scaffold02245-abinit-gene-0.20 snap_masked-scaffold02299-abinit-gene-0.24 snap_masked-scaffold02326-abinit-gene-0.9 snap_masked-scaffold02329-abinit-gene-0.10 snap_masked-scaffold02359-abinit-gene-0.19 snap_masked-scaffold02395-abinit-gene-0.24 snap_masked-scaffold02395-abinit-gene-0.32 snap_masked-scaffold02422-abinit-gene-0.18 snap_masked-scaffold02427-abinit-gene-0.19 snap_masked-scaffold02431-abinit-gene-0.12
snap_masked-scaffold02486-abinit-gene-0.18 snap_masked-scaffold02567-abinit-gene-0.20 snap_masked-scaffold02570-abinit-gene-0.13 snap_masked-scaffold02721-abinit-gene-0.15 snap_masked-scaffold02735-abinit-gene-0.22 snap_masked-scaffold02777-abinit-gene-0.14 snap_masked-scaffold02840-abinit-gene-0.13 snap_masked-scaffold03044-abinit-gene-0.10 snap_masked-scaffold03075-abinit-gene-0.11 snap_masked-scaffold03212-abinit-gene-0.14 snap_masked-scaffold03248-abinit-gene-0.4 snap_masked-scaffold03255-abinit-gene-0.9 snap_masked-scaffold03262-abinit-gene-0.10 snap_masked-scaffold03308-abinit-gene-0.21 snap_masked-scaffold03327-abinit-gene-0.11 snap_masked-scaffold03390-abinit-gene-0.20 snap_masked-scaffold03417-abinit-gene-0.24 snap_masked-scaffold03433-abinit-gene-0.14 snap_masked-scaffold03479-abinit-gene-0.21 snap_masked-scaffold03517-abinit-gene-0.22 snap_masked-scaffold03664-abinit-gene-0.17 snap_masked-scaffold03694-abinit-gene-0.6 snap_masked-scaffold03771-abinit-gene-0.12 snap_masked-scaffold03926-abinit-gene-0.21 snap_masked-scaffold03938-abinit-gene-0.6
snap_masked-scaffold03982-abinit-gene-0.14 snap_masked-scaffold03983-abinit-gene-0.15 snap_masked-scaffold04102-abinit-gene-0.22 snap_masked-scaffold04111-abinit-gene-0.8 snap_masked-scaffold04187-abinit-gene-0.20 snap_masked-scaffold04212-abinit-gene-0.17 snap_masked-scaffold04212-abinit-gene-0.20 snap_masked-scaffold04231-abinit-gene-0.21 snap_masked-scaffold04242-abinit-gene-0.10 snap_masked-scaffold04275-abinit-gene-0.5 snap_masked-scaffold04346-abinit-gene-0.17 snap_masked-scaffold04371-abinit-gene-0.9 snap_masked-scaffold04563-abinit-gene-0.3 snap_masked-scaffold04584-abinit-gene-0.6 snap_masked-scaffold04617-abinit-gene-0.16 snap_masked-scaffold04630-abinit-gene-0.10 snap_masked-scaffold04836-abinit-gene-0.11 snap_masked-scaffold05026-abinit-gene-0.13 snap_masked-scaffold05046-abinit-gene-0.7 snap_masked-scaffold05153-abinit-gene-0.7 snap_masked-scaffold05217-abinit-gene-0.9 snap_masked-scaffold05266-abinit-gene-0.18 snap_masked-scaffold05282-abinit-gene-0.15 snap_masked-scaffold05400-abinit-gene-0.14 snap_masked-scaffold05529-abinit-gene-0.5
snap_masked-scaffold05539-abinit-gene-0.14 snap_masked-scaffold05686-abinit-gene-0.12 snap_masked-scaffold05793-abinit-gene-0.11 snap_masked-scaffold05972-abinit-gene-0.7 snap_masked-scaffold06052-abinit-gene-0.9 snap_masked-scaffold06140-abinit-gene-0.9 snap_masked-scaffold06152-abinit-gene-0.13 snap_masked-scaffold06187-abinit-gene-0.7 snap_masked-scaffold06349-abinit-gene-0.10 snap_masked-scaffold06356-abinit-gene-0.9 snap_masked-scaffold06432-abinit-gene-0.7 snap_masked-scaffold06587-abinit-gene-0.7 snap_masked-scaffold06697-abinit-gene-0.8 snap_masked-scaffold06753-abinit-gene-0.14 snap_masked-scaffold07118-abinit-gene-0.13 snap_masked-scaffold07271-abinit-gene-0.6 snap_masked-scaffold07752-abinit-gene-0.6 snap_masked-scaffold07837-abinit-gene-0.7 snap_masked-scaffold08000-abinit-gene-0.8 snap_masked-scaffold08045-abinit-gene-0.3 snap_masked-scaffold08045-abinit-gene-0.6 snap_masked-scaffold08099-abinit-gene-0.7 snap_masked-scaffold08216-abinit-gene-0.5 snap_masked-scaffold08772-abinit-gene-0.2 snap_masked-scaffold08852-abinit-gene-0.4
snap_masked-scaffold08952-abinit-gene-0.5 snap_masked-scaffold09152-abinit-gene-0.11 snap_masked-scaffold09430-abinit-gene-0.11 snap_masked-scaffold09659-abinit-gene-0.6 snap_masked-scaffold09683-abinit-gene-0.10 snap_masked-scaffold09694-abinit-gene-0.9 snap_masked-scaffold09760-abinit-gene-0.4 snap_masked-scaffold09803-abinit-gene-0.10 snap_masked-scaffold09840-abinit-gene-0.3 snap_masked-scaffold09854-abinit-gene-0.4 snap_masked-scaffold09857-abinit-gene-0.4 snap_masked-scaffold09860-abinit-gene-0.8 snap_masked-scaffold10024-abinit-gene-0.9 snap_masked-scaffold10168-abinit-gene-0.9 snap_masked-scaffold10180-abinit-gene-0.5 snap_masked-scaffold10769-abinit-gene-0.5 snap_masked-scaffold10843-abinit-gene-0.5 snap_masked-scaffold10898-abinit-gene-0.3 snap_masked-scaffold11056-abinit-gene-0.9 snap_masked-scaffold11130-abinit-gene-0.4 snap_masked-scaffold11139-abinit-gene-0.3 snap_masked-scaffold11237-abinit-gene-0.6 snap_masked-scaffold11332-abinit-gene-0.8 snap_masked-scaffold11373-abinit-gene-0.2 snap_masked-scaffold11380-abinit-gene-0.3
snap_masked-scaffold11643-abinit-gene-0.2 snap_masked-scaffold11763-abinit-gene-0.6 snap_masked-scaffold12063-abinit-gene-0.6 snap_masked-scaffold12085-abinit-gene-0.4 snap_masked-scaffold12483-abinit-gene-0.3 snap_masked-scaffold12555-abinit-gene-0.1 snap_masked-scaffold13134-abinit-gene-0.3 snap_masked-scaffold13606-abinit-gene-0.1 snap_masked-scaffold14059-abinit-gene-0.3 snap_masked-scaffold14395-abinit-gene-0.3 snap_masked-scaffold14441-abinit-gene-0.2 snap_masked-scaffold14891-abinit-gene-0.2 snap_masked-scaffold15429-abinit-gene-0.2 snap_masked-scaffold15783-abinit-gene-0.1 snap_masked-scaffold15802-abinit-gene-0.2 snap_masked-scaffold16067-abinit-gene-0.9 snap_masked-scaffold16167-abinit-gene-0.6 snap_masked-scaffold16352-abinit-gene-0.2 snap_masked-scaffold17348-abinit-gene-0.4 snap_masked-scaffold17886-abinit-gene-0.1 snap_masked-scaffold18145-abinit-gene-0.1 snap_masked-scaffold18282-abinit-gene-0.7 snap_masked-scaffold18818-abinit-gene-0.3 snap_masked-scaffold18865-abinit-gene-0.1 snap_masked-scaffold20207-abinit-gene-0.1
snap_masked-scaffold20460-abinit-gene-0.5 snap_masked-scaffold20888-abinit-gene-0.3 snap_masked-scaffold21249-abinit-gene-0.6 snap_masked-scaffold22865-abinit-gene-0.2 snap_masked-scaffold22934-abinit-gene-0.2 snap_masked-scaffold23201-abinit-gene-0.1 snap_masked-scaffold23271-abinit-gene-0.1 snap_masked-scaffold24064-abinit-gene-0.0 snap_masked-scaffold24064-abinit-gene-0.1 snap_masked-scaffold25142-abinit-gene-0.3 snap_masked-scaffold25243-abinit-gene-0.2 snap_masked-scaffold25438-abinit-gene-0.2 snap_masked-scaffold27242-abinit-gene-0.1 snap_masked-scaffold27637-abinit-gene-0.1 snap_masked-scaffold27663-abinit-gene-0.1 snap_masked-scaffold28692-abinit-gene-0.6 snap_masked-scaffold28814-abinit-gene-0.7 snap_masked-scaffold29225-abinit-gene-0.2 snap_masked-scaffold29654-abinit-gene-0.4 snap_masked-scaffold29725-abinit-gene-0.1 snap_masked-scaffold29760-abinit-gene-0.1 snap_masked-scaffold29875-abinit-gene-0.5 snap_masked-scaffold31061-abinit-gene-0.2 snap_masked-scaffold31522-abinit-gene-0.3 snap_masked-scaffold31522-abinit-gene-0.6
snap_masked-scaffold31833-abinit-gene-0.1 snap_masked-scaffold32004-abinit-gene-0.1 snap_masked-scaffold32185-abinit-gene-0.4 snap_masked-scaffold32965-abinit-gene-0.3 snap_masked-scaffold33033-abinit-gene-0.2 snap_masked-scaffold33507-abinit-gene-0.1 snap_masked-scaffold34484-abinit-gene-0.6 snap_masked-scaffold35224-abinit-gene-0.2 snap_masked-scaffold35378-abinit-gene-0.3 snap_masked-scaffold35392-abinit-gene-0.2 snap_masked-scaffold36134-abinit-gene-0.5 snap_masked-scaffold36251-abinit-gene-0.2 snap_masked-scaffold36395-abinit-gene-0.5 snap_masked-scaffold36491-abinit-gene-0.2 snap_masked-scaffold36678-abinit-gene-0.2 snap_masked-scaffold36678-abinit-gene-0.4 snap_masked-scaffold36789-abinit-gene-0.1 snap_masked-scaffold36931-abinit-gene-0.3 snap_masked-scaffold36972-abinit-gene-0.1 snap_masked-scaffold37325-abinit-gene-0.2 snap_masked-scaffold37524-abinit-gene-0.3 snap_masked-scaffold37550-abinit-gene-0.4 snap_masked-scaffold38868-abinit-gene-0.2 snap_masked-scaffold39396-abinit-gene-0.2 snap_masked-scaffold39396-abinit-gene-0.3
snap_masked-scaffold39396-abinit-gene-0.5 snap_masked-scaffold39397-abinit-gene-0.2 snap_masked-scaffold39770-abinit-gene-0.5 snap_masked-scaffold40531-abinit-gene-0.1 snap_masked-scaffold41034-abinit-gene-0.3 snap_masked-scaffold41153-abinit-gene-0.1 snap_masked-scaffold41153-abinit-gene-0.2
